A KEGG organism pathway
Organism: Hypericibacter adhaerens (Prokaryotes > Bacteria > Alphaproteobacteria > Hypericibacter)
Derived from the reference map by orthology, which does not show that the pathway is active here.

[Genes]
htpG (FRZ61_48720): chaperone protein HtpG [K04079]
FRZ61_t00090: tRNA-Met [K14230]
FRZ61_t00130: tRNA-Met [K14230]
FRZ61_t00220: tRNA-Met [K14230]
FRZ61_t00450: tRNA-Met [K14230]
dnaK (FRZ61_49660): chaperone protein DnaK [K04043]
groL1 (FRZ61_31870): 60 kDa chaperonin 1 [K04077; EC 5.6.1.7]
groL2 (FRZ61_43220): 60 kDa chaperonin 2 [K04077; EC 5.6.1.7]
FRZ61_26120: gamma-glutamylcyclotransferase [K07232; EC 4.3.2.7]
FRZ61_44480: gamma-glutamylcyclotransferase [K07232; EC 4.3.2.7]

The pathway described above: Integrated stress response (ISR) signaling pathway - Hypericibacter adhaerens
KEGG pathway hadh04156
Class: Cellular Processes > Cell growth and death
